Organism: Smittium angustum. Proteins placed by automatic annotation (unreviewed entries).

Sub-pathway: selenocysteinyl-tRNA(Sec) from L-seryl-tRNA(Sec) (archaeal/eukaryal route)
Step 2 of 2: O-phospho-L-seryl-tRNA(Sec):L-selenocysteinyl-tRNA synthase (EC 2.9.1.2). Genes: BB558_006295 (A0A2U1IY40)
  O-phospho-L-seryl-tRNA(Sec) + selenophosphate + H2O = L-selenocysteinyl-tRNA(Sec) + 2 phosphate [RHEA:25041]

Not placed at a step:
Other members. Genes: BB558_001525 (A0A2U1JBD9)

Pathway: selenocysteinyl-tRNA(Sec) biosynthesis (aminoacyl-trna biosynthesis) in Smittium angustum.
